Organism: Homo sapiens

Predicted complexes listed under this subunit:
[this subunit], SLC39A8 [hu.MAP3]
[this subunit], C1GALT1C1, SLC39A8 [hu.MAP3]
[this subunit], GDPD5, TRIM15, ROBO1 [hu.MAP2]
[this subunit], SELENOT, GDPD5, SCAMP4, PIGQ, TRIM15 [hu.MAP3]
[this subunit], LEMD2, GDPD5, SCAMP4, PIGQ, TRIM15, SLC39A8, ROBO1 [hu.MAP2]

Subunit: GPD2